L-threonine degradation via propanoate pathway in Tepidimonas taiwanensis

Class: Amino-acid degradation. Proteins placed by automatic annotation (unreviewed entries).

Sub-pathway: propanoate from L-threonine
Step 1 of 4: threonine ammonia-lyase (EC 4.3.1.19); L-serine ammonia-lyase (EC 4.3.1.17). Genes: tdcB (Ttaiw_02012, A0A554X302)
  L-threonine = 2-oxobutanoate + NH4(+) [RHEA:22108]
  L-serine = pyruvate + NH4(+) [RHEA:19169]
